pAo_NRRL_3483 (panAsp-GEM): Valine, leucine and isoleucine metabolism (Branched-chain amino acids)
Organism: Aspergillus oryzae
33 reactions and 40 genes.

1. Branched chain amino acid aminotransferase (r781), EC 2.6.1.42
   2-oxoglutarate + L-isoleucine ⇌ L-glutamate + 2-keto-3-methyl-valerate  (mitochondrion)
   Genes: cluster_9848 and cluster_4147 and cluster_6454 and cluster_1650 and cluster_10389

2. Branched chain amino acid aminotransferase (r782), EC 2.6.1.42
   2-oxoglutarate + L-valine ⇌ L-glutamate + (R)-3-methyl-2-oxobutanoate  (mitochondrion)
   Genes: cluster_9848 and cluster_4147 and cluster_6454 and cluster_1650 and cluster_10389

3. Branched chain amino acid aminotransferase (r783), EC 2.6.1.42
   2-oxoglutarate + L-leucine ⇌ L-glutamate + (2S)-2-isopropyl-3-oxosuccinate  (mitochondrion)
   Genes: cluster_9848 and cluster_4147 and cluster_6454 and cluster_1650 and cluster_10389

4. 2-isopropylmalate synthase (r798), EC 2.3.3.13
   acetyl-CoA + (R)-3-methyl-2-oxobutanoate + H2O → CoA + 2-isopropylmalate  (mitochondrion)
   Genes: cluster_959

5. 3-isopropylmalate dehydrogenase (r801), EC 1.1.1.85
   2-isopropylmalate + NAD(+) → NADH + (2S)-2-isopropyl-3-oxosuccinate  (mitochondrion)
   Genes: cluster_5152 or cluster_6616

6. Acetolactate synthase (r784), EC 2.2.1.6
   2-oxobutanoate + pyruvate → acetohydroxybutyrate + CO2  (mitochondrion)
   Genes: cluster_2110 and cluster_12419 and cluster_2110

7. Ketol-acid reductoisomerase (r787), EC 1.1.1.86
   acetohydroxybutyrate + NADPH → (R)-2,3-dihydroxy-3-methylbutanoate + NADP(+)  (mitochondrion)
   Genes: cluster_8081

8. Dihydroxy-acid dehydratase (r793), EC 4.2.1.9
   (R)-2,3-dihydroxy-3-methylbutanoate → 2-keto-3-methyl-valerate  (mitochondrion)
   Genes: cluster_3311 or cluster_5294 or cluster_5683

9. Acetolactate synthase (r785), EC 2.2.1.6
   2 pyruvate → 2-acetolactate + CO2  (mitochondrion)
   Genes: cluster_2110 and cluster_12419 and cluster_2110

10. Ketol-acid reductoisomerase (r786), EC 1.1.1.86
   2-acetolactate + NADPH → (R)-3-hydroxy-3-methyl-2-oxobutanoate + NADP(+) + 2 H(+)  (mitochondrion)
   Genes: cluster_8081

11. Dihydroxy-acid dehydratase (r788), EC 4.2.1.9
   (R)-3-hydroxy-3-methyl-2-oxobutanoate → (R)-3-methyl-2-oxobutanoate  (mitochondrion)
   Genes: cluster_3311 or cluster_5294 or cluster_5683

12. 3-isopropylmalate dehydratase (r799), EC 4.2.1.33
   3-isopropylmalate ⇌ 2-isopropylmalate  (cytoplasm)
   Genes: cluster_3864

13. 3-isopropylmalate dehydratase (r800), EC 4.2.1.33
   2-isopropylmaleate + H2O ⇌ 2-isopropylmalate  (cytoplasm)
   Genes: cluster_3864

14. 2-oxoisovalerate dehydrogenase complex (r803), EC 1.2.4.4, 1.8.1.4, 2.3.1.168
   CoA + NAD(+) + (R)-3-methyl-2-oxobutanoate → CO2 + isobutyryl-CoA + NADH  (cytoplasm)
   Genes: cluster_9418

15. 2-oxoisovalerate dehydrogenase complex (r804), EC 1.2.4.4, 1.8.1.4, 2.3.1.168
   CoA + NAD(+) + 2-keto-3-methyl-valerate → CO2 + 2-methylbutanoyl-CoA + NADH  (cytoplasm)
   Genes: cluster_9418

16. Acyl-CoA dehydrogenase (r816), EC 1.3.99.2
   2-methylbutanoyl-CoA [cytoplasm] + FAD [mitochondrion] → 2-methylcrotonoyl-CoA [cytoplasm] + FADH2 [mitochondrion]
   Genes: cluster_4547

17. Enoyl-CoA hydratase (r817), EC 4.2.1.17
   H2O + 2-methylcrotonoyl-CoA → 2-methyl-2-hydroxybutyryl-CoA  (cytoplasm)
   Genes: cluster_13870

18. 3-hydroxyacyl-CoA dehydrogenase (r818), EC 1.1.1.35
   2-methyl-2-hydroxybutyryl-CoA + NAD(+) ⇌ 2-methylacetoacetyl-CoA + NADH  (cytoplasm)
   Genes: cluster_5935 and cluster_4989 and cluster_5961 and cluster_11486 and cluster_9425

19. 3-ketoacyl-CoA thiolase (r819), EC 2.3.1.16
   CoA + 2-methylacetoacetyl-CoA → acetyl-CoA + propionyl-CoA  (cytoplasm)
   Genes: cluster_1258 or cluster_5098 or cluster_9705

20. 2-oxoisovalerate dehydrogenase complex (r805), EC 1.2.4.4, 1.8.1.4, 2.3.1.168
   CoA + NAD(+) + (2S)-2-isopropyl-3-oxosuccinate → CO2 + 3-isovaleryl-CoA + NADH  (cytoplasm)
   Genes: cluster_9418

21. Isovaleryl-CoA dehydrogenase (r806), EC 1.3.99.10
   FAD + 3-isovaleryl-CoA → FADH2 + 2-methylcrotonoyl-CoA  (mitochondrion)
   Genes: cluster_9187

22. Methylcrotonoyl-CoA carboxylase (r807), EC 6.4.1.4
   ATP + HCO3 + 2-methylcrotonoyl-CoA → ADP + trans-3-methylglutaconyl-CoA + phosphate  (mitochondrion)
   Genes: cluster_5783 and cluster_4068

23. Methylglutaconyl-CoA hydratase (r808), EC 4.2.1.18
   H2O + trans-3-methylglutaconyl-CoA ⇌ (S)-3-hydroxy-3-methylglutaryl-CoA  (mitochondrion)
   Genes: cluster_11732

24. 3-hydroxymethyl-3-methylglutaryl-Coenzyme A lyase (r809), EC 4.1.3.4
   (S)-3-hydroxy-3-methylglutaryl-CoA → acetyl-CoA + acetoacetate  (mitochondrion)
   Genes: cluster_57 or cluster_662

25. Enoyl-CoA hydratase (r812), EC 4.2.1.17
   H2O + 2-methylcrotonoyl-CoA → 3-hydroxy-2-methylpropanoyl-CoA  (mitochondrion)
   Genes: cluster_13870

26. 3-hydroxyisobutyryl-CoA hydrolase (r813), EC 3.1.2.4
   H2O + 3-hydroxy-2-methylpropanoyl-CoA → CoA + 3-hydroxy-2-methylpropanoate  (mitochondrion)
   Genes: cluster_2992

27. 3-hydroxyisobutyrate dehydrogenase (r814), EC 1.1.1.31
   3-hydroxy-2-methylpropanoate + NAD(+) ⇌ 3-oxo-2-methylpropanoate + NADH  (mitochondrion)
   Genes: cluster_11609

28. Methylmalonate-semialdehyde dehydrogenase (r815), EC 1.2.1.27
   CoA + 3-oxo-2-methylpropanoate + NAD(+) → CO2 + NADH + propionyl-CoA  (mitochondrion)
   Genes: cluster_6084

29. Acyl-CoA dehydrogenase (r811), EC 1.3.99.2
   FAD + isobutyryl-CoA → FADH2 + 2-Methylprop-2-enoyl-CoA  (mitochondrion)
   Genes: cluster_4547

30. Isoleucyl-tRNA synthetase (r823), EC 6.1.1.5
   ATP + L-isoleucine + transfer RNA → AMP + L-isoleucyl-tRNA(Ile) + diphosphate  (cytoplasm)
   Genes: cluster_1859

31. Isoleucyl-tRNA synthetase (r824), EC 6.1.1.5
   ATP + L-isoleucine + transfer RNA → AMP + L-isoleucyl-tRNA(Ile) + diphosphate  (mitochondrion)
   Genes: cluster_732

32. Valyl-tRNA synthetase (r825), EC 6.1.1.9
   ATP + transfer RNA + L-valine → AMP + L-valyl-tRNA(Val) + diphosphate  (cytoplasm)
   Genes: cluster_410

33. Leucyl-tRNA synthetase (r826), EC 6.1.1.4
   ATP + L-leucine + transfer RNA → AMP + L-leucyl-tRNA(Leu) + diphosphate  (cytoplasm)
   Genes: cluster_1729 or cluster_371